Riboflavin biosynthesis in Chitinophaga japonensis

Class: Cofactor biosynthesis. Proteins placed by automatic annotation (unreviewed entries).

Sub-pathway: 2-hydroxy-3-oxobutyl phosphate from D-ribulose 5-phosphate
Step 1 of 1: 3,4-dihydroxy-2-butanone-4-phosphate synthase (EC 4.1.99.12); GTP cyclohydrolase II (EC 3.5.4.25). Genes: ribBA (LX66_2941, A0A562T6H4)
  D-ribulose 5-phosphate = (2S)-2-hydroxy-3-oxobutyl phosphate + formate + H(+) [RHEA:18457]
  GTP + 4 H2O = 2,5-diamino-6-hydroxy-4-(5-phosphoribosylamino)-pyrimidine + formate + 2 phosphate + 3 H(+) [RHEA:23704]

Sub-pathway: 5-amino-6-(D-ribitylamino)uracil from GTP
Step 2 of 4: diaminohydroxyphosphoribosylaminopyrimidine deaminase (EC 3.5.4.26); 5-amino-6-(5-phosphoribosylamino)uracil reductase (EC 1.1.1.193). Genes: LX66_5333 (A0A562SL43)
  2,5-diamino-6-hydroxy-4-(5-phosphoribosylamino)-pyrimidine + H2O + H(+) = 5-amino-6-(5-phospho-D-ribosylamino)uracil + NH4(+) [RHEA:21868]
  5-amino-6-(5-phospho-D-ribitylamino)uracil + NADP(+) = 5-amino-6-(5-phospho-D-ribosylamino)uracil + NADPH + H(+) [RHEA:17845]

Sub-pathway: riboflavin from 2-hydroxy-3-oxobutyl phosphate and 5-amino-6-(D-ribitylamino)uracil
Step 1 of 2: 6,7-dimethyl-8-ribityllumazine synthase (EC 2.5.1.78). Genes: ribH (LX66_4947, A0A562SM01)
  (2S)-2-hydroxy-3-oxobutyl phosphate + 5-amino-6-(D-ribitylamino)uracil = 6,7-dimethyl-8-(1-D-ribityl)lumazine + phosphate + 2 H2O + H(+) [RHEA:26152]
